A KEGG organism pathway
Organism: Nocardia yamanashiensis (Prokaryotes > Bacteria > Actinomycetota > Nocardia)
Derived from the reference map by orthology, which does not show that the pathway is active here.

Reaction sequence 1 (genes listed for only part of it):
Step 1: Sulfur-carrier protein => Adenylyl-[sulfur-carrier protein]. Reaction R07459. No gene is listed for this step.
Step 2: Adenylyl-[sulfur-carrier protein] => Thiocarboxy-[sulfur-carrier protein]. Reaction R07461. No gene is listed for this step.
Step 3: New starting compound: Glycine => Iminoglycine. Glycine + Oxygen <=> Iminoglycine + Hydrogen peroxide (R07463, EC 1.4.3.19). Catalysed by glycine oxidase: LTV02_33415.
Step 4: 1-Deoxy-D-xylulose 5-phosphate + Iminoglycine + Thiocarboxy-[sulfur-carrier protein] => 2-[(2R,5Z)-2-Carboxy-4-methylthiazol-5(2H)-ylidene]ethyl phosphate. 1-Deoxy-D-xylulose 5-phosphate + Iminoglycine + Thiocarboxy-[sulfur-carrier protein] <=> 2-[(2R,5Z)-2-Carboxy-4-methylthiazol-5(2H)-ylidene]ethyl phosphate + Sulfur-carrier protein + 2 H2O (R10247, EC 2.8.1.10). Catalysed by thiazole synthase: LTV02_33425.
Step 5: 2-[(2R,5Z)-2-Carboxy-4-methylthiazol-5(2H)-ylidene]ethyl phosphate => 2-(2-Carboxy-4-methylthiazol-5-yl)ethyl phosphate. Reaction R09977. No gene is listed for this step.
Step 6: New starting compound: Aminoimidazole ribotide => 4-Amino-2-methyl-5-(phosphooxymethyl)pyrimidine. Aminoimidazole ribotide + S-Adenosyl-L-methionine <=> 4-Amino-2-methyl-5-(phosphooxymethyl)pyrimidine + 5'-Deoxyadenosine + L-Methionine + Formate + CO (R03472, EC 4.1.99.17). Catalysed by phosphomethylpyrimidine synthase: thiC (LTV02_33600).
Step 7: 4-Amino-2-methyl-5-(phosphooxymethyl)pyrimidine => 4-Amino-5-hydroxymethyl-2-methylpyrimidine diphosphate. ATP + 4-Amino-2-methyl-5-(phosphooxymethyl)pyrimidine <=> ADP + 4-Amino-5-hydroxymethyl-2-methylpyrimidine diphosphate (R04509, EC 2.7.4.7). Catalysed by hydroxymethylpyrimidine/phosphomethylpyrimidine kinase: thiD (LTV02_33505).
Step 8: 4-Amino-5-hydroxymethyl-2-methylpyrimidine diphosphate + 2-(2-Carboxy-4-methylthiazol-5-yl)ethyl phosphate => Thiamin monophosphate. 4-Amino-5-hydroxymethyl-2-methylpyrimidine diphosphate + 2-(2-Carboxy-4-methylthiazol-5-yl)ethyl phosphate <=> Thiamin monophosphate + Diphosphate + CO2 (R10712, EC 2.5.1.3). Catalysed by thiamine-phosphate pyrophosphorylase: thiE (LTV02_33410).
Step 9: Thiamin monophosphate => Thiamin diphosphate. ATP + Thiamin monophosphate <=> ADP + Thiamin diphosphate (R00617, EC 2.7.4.16). Catalysed by thiamine-monophosphate kinase: LTV02_01010.

Reaction sequence 2 (genes listed for only part of it):
Step 1: 5-(2-Hydroxyethyl)-4-methylthiazole => 4-Methyl-5-(2-phosphooxyethyl)thiazole. Reaction R04448. No gene is listed for this step.
Step 2: New starting compound: 4-Amino-5-hydroxymethyl-2-methylpyrimidine => 4-Amino-2-methyl-5-(phosphooxymethyl)pyrimidine. ATP + 4-Amino-5-hydroxymethyl-2-methylpyrimidine <=> ADP + 4-Amino-2-methyl-5-(phosphooxymethyl)pyrimidine (R03471, EC 2.7.1.49). Catalysed by hydroxymethylpyrimidine/phosphomethylpyrimidine kinase: thiD.
Step 3: 4-Amino-2-methyl-5-(phosphooxymethyl)pyrimidine => 4-Amino-5-hydroxymethyl-2-methylpyrimidine diphosphate. Reaction R04509 (thiD), as in step 7 of reaction sequence 1.
Step 4: 4-Amino-5-hydroxymethyl-2-methylpyrimidine diphosphate + 4-Methyl-5-(2-phosphooxyethyl)thiazole => Thiamin monophosphate. 4-Amino-5-hydroxymethyl-2-methylpyrimidine diphosphate + 4-Methyl-5-(2-phosphooxyethyl)thiazole <=> Diphosphate + Thiamin monophosphate (R03223, EC 2.5.1.3). Catalysed by thiamine-phosphate pyrophosphorylase: thiE.

Further reactions:
Thiamin monophosphate => Thiamine. Thiamin monophosphate + H2O <=> Thiamine + Orthophosphate (R02135, EC 3.1.3.100). Catalysed by ribosome biogenesis GTPase / thiamine phosphate phosphatase: rsgA (LTV02_20485), rsgA (LTV02_30555).
Thiamin diphosphate => Thiamin monophosphate. Thiamin diphosphate + H2O <=> Thiamin monophosphate + Orthophosphate (R00615, EC 3.6.1.-). Catalysed by ribosome biogenesis GTPase / thiamine phosphate phosphatase: rsgA.
Thiamin diphosphate => Thiamin triphosphate. Thiamin diphosphate + ADP <=> Thiamin triphosphate + AMP (R11319, EC 2.7.4.3). Catalysed by adenylate kinase: LTV02_26230, LTV02_27095.
Thiamine => 4-Amino-5-hydroxymethyl-2-methylpyrimidine + 5-(2-Hydroxyethyl)-4-methylthiazole. Thiamine + H2O <=> 4-Amino-5-hydroxymethyl-2-methylpyrimidine + 5-(2-Hydroxyethyl)-4-methylthiazole + H+ (R02133, EC 3.5.99.2). Catalysed by thiaminase (transcriptional activator TenA): LTV02_05640.
4-Amino-5-aminomethyl-2-methylpyrimidine => 4-Amino-5-hydroxymethyl-2-methylpyrimidine. 4-Amino-5-aminomethyl-2-methylpyrimidine + H2O <=> 4-Amino-5-hydroxymethyl-2-methylpyrimidine + Ammonia (R09993, EC 3.5.99.2). Catalysed by thiaminase (transcriptional activator TenA): LTV02_05640.
D-Glyceraldehyde 3-phosphate + Pyruvate => 1-Deoxy-D-xylulose 5-phosphate. Pyruvate + D-Glyceraldehyde 3-phosphate <=> 1-Deoxy-D-xylulose 5-phosphate + CO2 (R05636, EC 2.2.1.7). Catalysed by 1-deoxy-D-xylulose-5-phosphate synthase: dxs (LTV02_04640).
[Enzyme]-cysteine + L-Cysteine => [Enzyme]-S-sulfanylcysteine. [Enzyme]-cysteine + L-Cysteine <=> [Enzyme]-S-sulfanylcysteine + L-Alanine (R07460, EC 2.8.1.7). Catalysed by cysteine desulfurase: LTV02_00485, LTV02_22555.

The pathway described above: Thiamine metabolism - Nocardia yamanashiensis
KEGG pathway nya00730
Class: Metabolism > Metabolism of cofactors and vitamins
